Sulfur metabolism - Dehalogenimonas sp. WBC-2
KEGG pathway dew00920
Organism: Dehalogenimonas sp. WBC-2 (Prokaryotes > Bacteria > Chloroflexota > Dehalogenimonas)
Genes are placed on KEGG's reference pathway by orthology. The organism may not use every step.
Class: Metabolism > Energy metabolism

Cysteine biosynthesis, serine => cysteine (module M00021, complete in this genome)
Step 1: L-Serine => O-Acetyl-L-serine. L-Serine + Acetyl-CoA <=> O-Acetyl-L-serine + CoA (R00586, EC 2.3.1.30). Catalysed by serine O-acetyltransferase: DGWBC_1601.
Step 2: O-Acetyl-L-serine + Hydrogen sulfide => L-Cysteine. O-Acetyl-L-serine + Hydrogen sulfide <=> L-Cysteine + Acetate (R00897, EC 2.5.1.47). Catalysed by cysteine synthase: DGWBC_1282, DGWBC_0013.

Further reactions
L-Homoserine => O-Succinyl-L-homoserine. Succinyl-CoA + L-Homoserine <=> CoA + O-Succinyl-L-homoserine (R01777, EC 2.3.1.46). Catalysed by homoserine O-acetyltransferase/O-succinyltransferase: DGWBC_0011.

Modules complete in this genome
Cysteine biosynthesis, serine => cysteine (M00021)
